Organism: Cucumis sativus
Source: MapMan bin assignment (MapMan store resource 536)

Genes assigned to this bin (1):
- csav3_4g004070

MapMan bin: RNA processing > pre-RNA splicing > U2-type-intron-specific major spliceosome > U2 small nuclear ribonucleoprotein particle (snRNP) > pre-mRNA splicing factor (SF1)
Identifier: 16.1.1.2.8
Parent bin: RNA processing > pre-RNA splicing > U2-type-intron-specific major spliceosome > U2 small nuclear ribonucleoprotein particle (snRNP)
